Organism: Rhizocola hellebori. Proteins placed by automatic annotation (unreviewed entries).

Sub-pathway: L-homoserine from L-aspartate
Step 1 of 3: aspartate kinase (EC 2.7.2.4). Genes: lysC (Rhe02_70740, A0A8J3QG35)
  L-aspartate + ATP = 4-phospho-L-aspartate + ADP [RHEA:23776]
Step 2 of 3: aspartate-semialdehyde dehydrogenase (EC 1.2.1.11). Genes: asd (Rhe02_70730, A0A8J3QGQ5)
  L-aspartate 4-semialdehyde + phosphate + NADP(+) = 4-phospho-L-aspartate + NADPH + H(+) [RHEA:24284]
Step 3 of 3: homoserine dehydrogenase (EC 1.1.1.3). Genes: Rhe02_46990 (A0A8J3QB61)
  L-homoserine + NAD(+) = L-aspartate 4-semialdehyde + NADH + H(+) [RHEA:15757]
  L-homoserine + NADP(+) = L-aspartate 4-semialdehyde + NADPH + H(+) [RHEA:15761]

Sub-pathway: L-methionine from L-homocysteine (MetH route)
Step 1 of 1: methionine synthase (EC 2.1.1.13). Genes: metH (Rhe02_53820, A0A8J3VI80)
  (6S)-5-methyl-5,6,7,8-tetrahydrofolate + L-homocysteine = (6S)-5,6,7,8-tetrahydrofolate + L-methionine [RHEA:11172]

Sub-pathway: O-acetyl-L-homoserine from L-homoserine
Step 1 of 1: homoserine O-acetyltransferase (EC 2.3.1.31). Genes: metX (Rhe02_57530, A0A8J3QE75)
  L-homoserine + acetyl-CoA = O-acetyl-L-homoserine + CoA [RHEA:13701]

Not placed at a step:
Other members. Genes: metE_2 (Rhe02_37230, A0A8J3Q863)

Pathway: L-methionine biosynthesis via de novo pathway (amino-acid biosynthesis) in Rhizocola hellebori.
